# Two-component system - Megamonas hypermegale
KEGG pathway mhg02020
Organism: Megamonas hypermegale (Prokaryotes > Bacteria > other Bacillota > Megamonas)
Genes are placed on KEGG's reference pathway by orthology. The organism may not use every step.
Class: Environmental Information Processing > Signal transduction

Interactions and regulation (reference wiring, genes placed by orthology):
Potassium cation activates MHY_04990 [kdpD].
MHY_04990 [kdpD] activates MHY_04970 [kdpE] by phosphorylation.
MHY_04970 [kdpE] induces expression of MHY_05020 [kdpA], MHY_05010 [kdpB] and MHY_05000 [kdpC].
MHY_04710 [rpoN] induces expression of MHY_16910 [pilA].
MHY_04800 [arlS] activates MHY_04780 [arlR] by phosphorylation.

Genes:
MHY_28490: Response regulators consisting of a CheY-like receiver domain and a winged-helix DNA-binding domain [K07658]
MHY_01180: phosphate ABC transporter substrate-binding protein, PhoT family (TC 3.A.1.7.1) [K02040]
MHY_02900: Trypsin-like serine proteases, typically periplasmic, contain C-terminal PDZ domain [K04771; EC 3.4.21.107]
MHY_04990: Universal stress protein family./Osmosensitive K+ channel His kinase sensor domain. [K07646; EC 2.7.13.3]
MHY_04970: Response regulators consisting of a CheY-like receiver domain and a winged-helix DNA-binding domain [K07667]
MHY_05020: K+-transporting ATPase, KdpA [K01546]
MHY_05010: K+-transporting ATPase, B subunit [K01547; EC 7.2.2.6]
MHY_05000: K+-transporting ATPase, C subunit [K01548]
MHY_19530: His Kinase A (phosphoacceptor) domain./Histidine kinase-, DNA gyrase B-, and HSP90-like ATPase. [K14982; EC 2.7.13.3]
MHY_04800: Signal transduction histidine kinase [K18940; EC 2.7.13.3]
MHY_04780: Response regulators consisting of a CheY-like receiver domain and a winged-helix DNA-binding domain [K18941]
MHY_18460: Anaerobic C4-dicarboxylate transporter [K07792]
MHY_20010: anaerobic c4-dicarboxylate membrane transporter family protein [K07792]
MHY_18060: Nitrate/nitrite transporter [K08177]
MHY_02790: nitrogen regulatory protein P-II [K04751]
MHY_04710: RNA polymerase sigma-54 factor [K03092]
MHY_16910: prepilin-type N-terminal cleavage/methylation domain [K02650]
MHY_06800: Ni,Fe-hydrogenase I large subunit [K06281; EC 1.12.99.6]
MHY_06810: Ni,Fe-hydrogenase I cytochrome b subunit [K03620]
MHY_20880: tripartite ATP-independent periplasmic transporter solute receptor, DctP family [K11688]
MHY_20870: TRAP-type C4-dicarboxylate transport system, small permease component [K11689]
MHY_20850: TRAP transporter, DctM subunit [K11690]
MHY_28300: cytochrome bd quinol oxidase subunit 1 apoprotein [K00425; EC 7.1.1.7]
MHY_28290: cytochrome bd quinol oxidase subunit 2 apoprotein [K00426; EC 7.1.1.7]
MHY_00770: Outer membrane protein [K12340]
MHY_19450: Outer membrane protein [K12340]
MHY_02730: Periplasmic protein involved in polysaccharide export [K01991]
MHY_04860: Protein-tyrosine-phosphatase [K25307; EC 3.1.3.48]
MHY_07010: UDP-N-Acetylglucosamine 2-epimerase [K01791; EC 5.1.3.14]
MHY_19910: Glycosyl hydrolase family 9./N-terminal ig-like domain of cellulase. [K01179; EC 3.2.1.4]
